MapMan bin: Multi-process regulation > calcium-dependent signalling > CBL-CIPK calcium sensor and kinase complex > calcium sensor (CBL)
Species: Spirodela polyrhiza
Database: MapMan bin assignment (MapMan store resource 545)
Identifier: 27.8.6.1
Parent bin: Multi-process regulation > calcium-dependent signalling > CBL-CIPK calcium sensor and kinase complex

Genes assigned to this bin (4):
spipo8g0050400, spipo5g0052600, spipo21g0025000, spipo10g0033800
